Protein lipoylation via endogenous pathway in Thermoanaerobacter thermohydrosulfuricus WC1

Class: Protein modification. Proteins placed by automatic annotation (unreviewed entries).

Sub-pathway: protein N(6)-(lipoyl)lysine from octanoyl-[acyl-carrier-protein]
Step 1 of 2: lipoyl(octanoyl) transferase (EC 2.3.1.181). Genes: lipB (TthWC1_1876, M8CW60)
  octanoyl-[ACP] + L-lysyl-[protein] = N(6)-octanoyl-L-lysyl-[protein] + holo-[ACP] + H(+) [RHEA:17665]
Step 2 of 2: lipoyl synthase (EC 2.8.1.8). Genes: lipA (TthWC1_1875, M8DPW6)
  [[Fe-S] cluster scaffold protein carrying a second [4Fe-4S](2+) cluster] + N(6)-octanoyl-L-lysyl-[protein] + 2 oxidized [2Fe-2S]-[ferredoxin] + 2 S-adenosyl-L-methionine + 4 H(+) = [[Fe-S] cluster scaffold protein] + N(6)-[(R)-dihydrolipoyl]-L-lysyl-[protein] + 4 Fe(3+) + 2 hydrogen sulfide + 2 5'-deoxyadenosine + 2 L-methionine + 2 reduced [2Fe-2S]-[ferredoxin] [RHEA:16585]
